# CPNE4
Organism: Homo sapiens
Evidence: text mining, prediction, high-throughput screens or automatic expansion of pathway diagrams; not curated as such by hand
Identifier: Q96A23
Protein name: Copine-4

Text-mined or predicted regulation:
- Transcription factors without a cited paper, each regulates transcription of CPNE4: AHR, AR, ARNT, EOMES, GTF2B, IRF4, MAFB, NCOA1, NCOA3, NME2, NR4A1, PAX8, PDX1, POU2F2, POU4F2, SMAD1, SMAD3, SMAD4, TERF1, TERF2, TWIST1 [ReMap, DoRothEA confidence D]; CEBPA, FOXA1, GATA3, SOX2 [PAZAR, ReMap, DoRothEA confidence B]; CTCF [ENCODE-proximal, PAZAR, ReMap, DoRothEA confidence B]; EGR1, ESR1, FOXP1, HNF4A, PRDM14, RUNX1, STAT1, TFAP2C, TP53 [PAZAR, DoRothEA confidence D]; MAFK, NANOG, POU5F1 [HOCOMOCO, ReMap, DoRothEA confidence C]; RAD21, REST [ENCODE-proximal]; SIX2 [JASPAR, ReMap, DoRothEA confidence C]